A KEGG organism pathway
Organism: Triticum urartu (red wild einkorn wheat) (Eukaryotes > Plants > Monocots > Grass family)
Projected from a reference pathway through KEGG orthologs, so not all of it need apply to this organism.

Genes:
- 125529584: shaggy-related protein kinase delta isoform X1 [K03083; EC 2.7.11.26]
- 125529672: shaggy-related protein kinase kappa-like isoform X1 [K03083; EC 2.7.11.26]
- 125513494: Ras-related C3 botulinum toxin substrate 1 [K04392]
- 125514620: Ras-related C3 botulinum toxin substrate 1 [K04392]
- 125522572: Ras-related C3 botulinum toxin substrate 1 [K04392]
- ROP9 (125537214): Ras-related C3 botulinum toxin substrate 1 [K04392]
- 125543367: Ras-related C3 botulinum toxin substrate 1 [K04392]
- TOR (125514516): serine/threonine-protein kinase TOR [K07203; EC 2.7.11.1]

The pathway described above: Integrin signaling - Triticum urartu (red wild einkorn wheat)
KEGG pathway tua04518
